# Coenzyme metabolism > iron-sulfur cluster assembly machinery > plastidial SUF system > assembly phase > SUF-BCD scaffold complex > component SUF-B

Organism: Durio zibethinus
Source: MapMan bin assignment (PLAZA 5.0)

Genes assigned to this bin (2):
- Duzib192G0236
- Duzib211G0221

Identifier: 7.11.1.1.1.1
Parent bin: Coenzyme metabolism > iron-sulfur cluster assembly machinery > plastidial SUF system > assembly phase > SUF-BCD scaffold complex
